EMBL GEMs Ensifer adhaerens Casida A, a genome-scale metabolic model of Ensifer adhaerens Casida A: subsystems with one or two reactions
The model file names no subsystems; reactions are grouped by the subsystem or pathway that their identifiers have in BiGG, VMH, KEGG or MetaCyc, so a group may be only a fragment of its pathway.

1. 3-oxoadipyl-CoA thiolase, EC 2.3.1.174
   CoA + 3-Oxoadipyl-CoA -> Acetyl-CoA + Succinyl-CoA  (cytosol)
   Genes: pcaF [WP_034796246_1] or FA04_RS17330 [WP_034802919_1] or pcaF [WP_034805843_1]
Subsystem: Benzoate degradation

1. 4-Aminobutyraldehyde:NAD+ oxidoreductase, EC 1.2.1.3
   4-Aminobutanal + H2O + NADP+ -> 4-Aminobutanoate + 2 H+ + NADPH  (cytosol)
   Genes: adh [WP_034788758_1]
Subsystem: Urea cycle and metabolism of amino groups

1. Phosphoacetylglucosamine mutase, EC 5.4.2.3
   N-Acetyl-D-glucosamine 6-phosphate <-> N-Acetyl-D-glucosamine 1-phosphate  (cytosol)
   Genes: FA04_RS18910 [WP_034805249_1]
Subsystem: Aminosugars metabolism

1. Acylphosphatase (2), EC 3.6.1.7
   Acetyl phosphate + H2O -> Acetate + H+ + Phosphate  (cytosol)
   Genes: FA04_RS26455 [WP_034805532_1]
Subsystem: Pyruvate Met

1. Adenylate kinase (Inorganic triphosphate), EC 2.7.4.3
   AMP + Inorganic triphosphate <-> ADP + Diphosphate  (cytosol)
   Genes: FA04_RS05610 [WP_034795582_1]
2. CTP synthase  NH3, EC 6.3.4.2
   ATP + Ammonium + UTP -> ADP + CTP + 2 H+ + Phosphate  (cytosol)
   Genes: FA04_RS05980 [WP_082572995_1]
Subsystem: Nucleotide Metabolism

1. 4 amino 5 hydroxymethyl 2 methylpyrimidine synthetase
   5-amino-1-(5-phospho-D-ribosyl)imidazole + H2O -> 4-Amino-5-hydroxymethyl-2-methylpyrimidine + Glycolaldehyde + 0.5 O2 + Phosphate  (cytosol)
   Genes: thiC [WP_034805694_1]
Subsystem: Coenzymes and prosthetic groups

1. Phosphoribosylaminoimidazole carboxylase  ATP dependent
   5-amino-1-(5-phospho-D-ribosyl)imidazole + ATP + CO2 + H2O -> 5-amino-1-(5-phospho-D-ribosyl)imidazole-4-carboxylate + ADP + 2 H+ + Phosphate  (cytosol)
   Genes: FA04_RS15125 [WP_034806121_1] and purE [WP_034806641_1]
Subsystem: Purine metabolism (De novo)

1. Phosphoribosylaminoimidazole carboxylase, EC 4.1.1.21
   5-amino-1-(5-phospho-D-ribosyl)imidazole + CO2 <-> 5-amino-1-(5-phospho-D-ribosyl)imidazole-4-carboxylate + H+  (cytosol)
   Genes: FA04_RS15125 [WP_034806121_1] and purE [WP_034806641_1]
Subsystem: IMP Biosynthesis

1. L-alanine dehydrogenase, EC 1.4.1.1
   L-Alanine + H2O + NAD+ -> H+ + NADH + Ammonium + Pyruvate  (cytosol)
   Genes: ald [WP_034791117_1]
2. Ornithine transacetylase, EC 2.3.1.35
   N2-Acetyl-L-ornithine + L-Glutamate <-> N-Acetyl-L-glutamate + Ornithine  (cytosol)
   Genes: FA04_RS00970 [WP_034797071_1] or argJ [WP_034797731_1]
Subsystem: Amino Acid Metabolism

1. D-alanine transaminase, EC 2.6.1.21
   2-Oxoglutarate + D-Alanine <-> D-Glutamate + Pyruvate  (cytosol)
   Genes: FA04_RS06135 [WP_034795762_1]
Subsystem: Stickland Reaction

1. Peroxidase (multiple substrates), EC 1.11.1.7
   Hydrogen peroxide + Methanol -> Formaldehyde + 2 H2O  (cytosol)
   Genes: katG [WP_034789573_1]
2. Aldehyde dehydrogenase  formaldehyde  NAD, EC 1.2.1.46
   Formaldehyde + H2O + NAD+ -> Formate + 2 H+ + NADH  (cytosol)
   Genes: FA04_RS17530 [WP_034803039_1] or FA04_RS14300 [WP_034806516_1]
Subsystem: Redox Metabolism

1. Allantoin transport in via proton symport
   Allantoin [extracellular space] + H+ [extracellular space] <-> Allantoin [cytosol] + H+ [cytosol]
   Genes: FA04_RS25775 [WP_034805858_1]
2. Gnnuc, EC 3.2.2.8
   Guanosine + H2O -> Guanine + D-Ribose  (cytosol)
   Genes: WP_082572894.1
Subsystem: Purine metabolism

1. Arginase, EC 3.5.3.1
   L-Arginine + H2O -> Ornithine + Urea  (cytosol)
   Genes: FA04_RS26545 [WP_034805484_1] or FA04_RS09975 [WP_051659264_1]
Subsystem: Urea cycle/amino group metabolism

1. Aspartate 4-decarboxylase, EC 4.1.1.12
   L-Aspartate + H+ -> L-Alanine + CO2  (cytosol)
   Genes: FA04_RS09170 [WP_051659121_1]
2. Serine-pyruvate aminotransferase, EC 2.6.1.51
   Pyruvate + L-Serine <-> L-Alanine + Hydroxypyruvate  (cytosol)
   Genes: FA04_RS31290 [WP_034794756_1]
Subsystem: Alanine, aspartate and glutamate metabolism

1. Betaine-aldehyde dehydrogenase, EC 1.2.1.8
   Betaine aldehyde + H2O + NADP+ -> Glycine betaine + 2 H+ + NADPH  (cytosol)
   Genes: betB [WP_034789204_1] or FA04_RS16150 [WP_034802338_1]
2. CHOLINE-SULFATASE-RXN, EC 3.1.6.6
   H2O + Choline sulfate -> Choline + H+ + Sulfate  (cytosol)
   Genes: betC [WP_034789207_1]
Subsystem: Alternate Carbon and Nitrogen source, Amines and Polyamines Metabolism

1. Catechol 2 3 dioxygenase, EC 1.13.11.2
   O2 + Catechol -> 2-Hydroxymuconate semialdehyde  (cytosol)
   Genes: hpaD [WP_034787793_1]
2. 2 hydroxymuconic semi aldehyde, EC 3.7.1.9
   H2O + 2-Hydroxymuconate semialdehyde -> Formate + 2 H+ + 2-Oxopent-4-enoate  (cytosol)
   Genes: FA04_RS15145 [WP_051659726_1]
Subsystem: Aromatic Compounds Degradation, Toluene Pathway

1. Cellobiose phosphorylase, EC 2.4.1.20
   Phosphate + Cellobiose <-> D-Glucose 1-phosphate + D-Glucose  (cytosol)
   Genes: FA04_RS28245 [WP_051659672_1]
Subsystem: Cellulose Metabolism

1. Dihydroneopterin aldolase
   Dihydroneopterin -> Glycolaldehyde + 2 Amino 4 hydroxy 6 hydroxymethyl 7 8 dihydropteridine  (cytosol)
   Genes: folK [WP_034794607_1] or folB [WP_034794609_1]
Subsystem: Folate biosynthesis

1. GTP cyclohydrolase II
   GTP + 3 H2O -> Formate + 2 H+ + Diphosphate + 2 5 Diamino 6 hydroxy 4 5 phosphoribosylamino pyrimidine  (cytosol)
   Genes: ribB [WP_034801216_1]
2. Diaminohydroxyphosphoribosylaminopyrimidine deaminase
   H+ + H2O + 2 5 Diamino 6 hydroxy 4 5 phosphoribosylamino pyrimidine -> 5-Amino-6-(5'-phosphoribosylamino)uracil + Ammonium  (cytosol)
   Genes: ribD [WP_034803754_1]
Subsystem: Riboflavin metabolism

1. 6,7-dihydropteridine reductase, EC 1.5.1.34
   H+ + NADH + 6,7-Dihydrobiopterin -> NAD+ + Tetrahydrobiopterin  (cytosol)
Subsystem: Tetrahydrobiopterin

1. Fatty acid biosynthesis (n-C20:0)
   3 H+ + Malonyl-[acyl-carrier protein] + 2 NADPH + Octadecanoyl-ACP (n-C18:0ACP) -> Acyl carrier protein + CO2 + H2O + 2 NADP+ + Eicosanoyl-ACP (n-C20:0)  (cytosol)
Subsystem: Fatty acid synthesis

1. Formate dehydrogenase, EC 1.2.1.2
   Formate + NAD+ -> CO2 + NADH  (cytosol)
   Genes: (fdxH [WP_034787485_1] and FA04_RS20270 [WP_034787487_1] and fdhE [WP_034787490_1]) or (FA04_RS16345 [WP_034802422_1] and fdhF [WP_034802427_1] and FA04_RS16360 [WP_034802429_1] and FA04_RS16365 [WP_034802432_1])
Subsystem: Methane metabolism

1. D-galactarte transport via proton symport, reversible
   D-Galactarate [extracellular space] + H+ [extracellular space] <-> D-Galactarate [cytosol] + H+ [cytosol]
Subsystem: Putative Transporters

1. Glycine cleavage complex, EC 2.1.2.10
   5,6,7,8-Tetrahydrofolate + S Aminomethyldihydrolipoylprotein -> 5,10-Methylenetetrahydrofolate + Ammonium + Dihydrolipolprotein  (cytosol)
   Genes: FA04_RS11585 [WP_034792080_1] or (FA04_RS11585 [WP_034792080_1] and gcvH [WP_034794310_1])
Subsystem: One carbon pool by folate

1. Glyoxalase I; Ni-dependent, EC 4.4.1.5
   (R)-S-Lactoylglutathione <-> Reduced glutathione + Methylglyoxal  (cytosol)
   Genes: FA04_RS06690 [WP_034790901_1]
Subsystem: Calvin cycle/Pentose phosphate pathway

1. Hydroxymethylglutaryl-CoA lyase, EC 4.1.3.4
   Hydroxymethylglutaryl CoA -> Acetoacetate + Acetyl-CoA  (cytosol)
   Genes: FA04_RS21495 [WP_034789935_1]
2. 2C-methyl-D-erythritol 2,4 cyclodiphosphate dehydratase
   2-C-methyl-D-erythritol 2,4-cyclodiphosphate + NADPH -> 1-hydroxy-2-methyl-2-(E)-butenyl 4-diphosphate + H2O + NADP+  (cytosol)
   Genes: ispG [WP_034803175_1]
Subsystem: Terpenoid backbone biosynthesis

1. Isocitrate dehydrogenase (NAD), EC 1.1.1.41
   Isocitrate + NAD+ <-> 2-Oxoglutarate + CO2 + NADH  (cytosol)
   Genes: FA04_RS30400 [WP_034801931_1]
Subsystem: Citrate cycle (TCA cycle)

1. Potassium transport out via proton antiport
   Potassium [cytosol] + H+ [extracellular space] -> H+ [cytosol] + Potassium [extracellular space]
   Genes: FA04_RS15845 [WP_034787089_1] or FA04_RS03640 [WP_034789325_1] or FA04_RS03645 [WP_034789327_1] or FA04_RS03650 [WP_034789329_1] or mnhG [WP_034789334_1] or FA04_RS15825 [WP_082573068_1]
Subsystem: Channel-type facilitator

1. Lactate dehydrogenase
   Menaquinol 8 + 2 Pyruvate + Dihydrolipoyl carrier protein LarG <-> 2 D-Lactate + Menaquinone 8 + Lipoyl carrier protein LarG  (cytosol)
Subsystem: Anaplerotic Pathway

1. Alpha glucosidase, EC 3.2.1.20
   H2O + Maltose -> 2 D-Glucose  (cytosol)
   Genes: bglA [WP_034788951_1]
Subsystem: Starch and sucrose metabolism

1. Myo Inositol 1 phosphate synthase, EC 5.5.1.4
   D-Glucose 6-phosphate -> 1D-myo-Inositol 1-phosphate  (cytosol)
   Genes: FA04_RS21820 [WP_034799192_1]
Subsystem: Inositol phosphate metabolism

1. Methylmalonate-semialdehyde dehydrogenase (propanol), EC 1.2.1.87
   CoA + NAD+ + Propanal <-> H+ + NADH + Propanoyl-CoA  (cytosol)
   Genes: FA04_RS01745 [WP_034800841_1]
Subsystem: 1 2 Propanediol Catabolism

1. Methylmalonate-semialdehyde dehydrogenase (malonic semialdehyde), EC 1.2.1.27
   CoA + Malonate semialdehyde + NAD+ -> Acetyl-CoA + CO2 + NADH  (cytosol)
   Genes: FA04_RS01745 [WP_034800841_1]
Subsystem: Inositol Metabolism

1. NADH dehydrogenase
   3 H+ [cytosol] + NADH [cytosol] + Ubiquinone [cytosol] -> NAD+ [cytosol] + 2 H+ [extracellular space] + Ubiquinol [cytosol]
   Genes: nuoF [WP_034796772_1]
Subsystem: Energy Metabolism

1. NAPRTase, EC 2.4.2.11
   H+ + Nicotinate + 5-Phospho-alpha-D-ribose 1-diphosphate -> Nicotinate D-ribonucleotide + Diphosphate  (cytosol)
   Genes: pncB [WP_034797014_1]
Subsystem: Nicotinate and nicotinamide metabolism

1. Ammomnium proton dissociation
   H+ + Ammonia <-> Ammonium  (cytosol)
   Genes: none (spontaneous)
Subsystem: Other

1. Nucleoside-triphosphatase (ATP), EC 3.6.4.9
   ATP + H2O -> ADP + H+ + Phosphate  (cytosol)
   Genes: dnaK [WP_034804922_1] or ftsH [WP_034806263_1]
2. ATP maintenance requirement, EC 3.6.1.15, 3.6.1.3, 3.6.1.5
   ATP + H2O -> ADP + H+ + Phosphate  (cytosol)
   Genes: none (spontaneous)
Subsystem: Biomass and maintenance functions

1. 5-Oxoproline amidohydrolase (ATP-hydrolysing) (ir), EC 3.5.2.9
   ATP + 2 H2O + 5-Oxoproline -> ADP + L-Glutamate + H+ + Phosphate  (cytosol)
   Genes: FA04_RS26270 [WP_034805633_1]
Subsystem: Glutathione metabolism

1. Oxalate decarboxylase, EC 4.1.1.2
   H+ + Oxalate -> CO2 + Formate  (cytosol)
   Genes: FA04_RS22290 [WP_082566307_1]
Subsystem: Photorespiration/Glyoxylate Degredation

1. Pyruvate dehydrogenase (lipoamide), EC 1.2.4.1
   H+ + Pyruvate + Lipoamide -> CO2 + S-Acetyldihydrolipoamide  (cytosol)
   Genes: FA04_RS20040 [WP_034787602_1] or lpdA [WP_034795808_1]
2. Pyruvate dehydrogenase (dihydrolipoamide) reversible, EC 2.3.1.12
   CoA + S-Acetyldihydrolipoamide <-> Acetyl-CoA + Dihydrolipoamide  (cytosol)
Subsystem: Gluconeogenesis

1. L-Phenylalanine carboxy-lyase, EC 4.1.1.53
   H+ + L-Phenylalanine -> CO2 + Phenethylamine  (cytosol)
   Genes: FA04_RS30820 [WP_034798734_1]
2. Phenethylamine oxidase, EC 1.4.3.6
   H2O + O2 + Phenethylamine -> Hydrogen peroxide + Ammonium + Phenylacetaldehyde  (cytosol)
Subsystem: Phenylalanine metabolism

1. L-Phenylalanine,tetrahydrobiopterin:oxygen oxidoreductase (4-hydroxylating) Phenylalanine, tyrosine and tryptophan biosynthesis EC:1.14.16.1
   O2 + L-Phenylalanine + Tetrahydrobiopterin -> H2O + L-Tyrosine + 6,7-Dihydrobiopterin  (cytosol)
   Genes: FA04_RS04875 [WP_034803671_1]
Subsystem: Homogentisate Pathway

1. Polyphosphate kinase
   ATP + Diphosphate -> ADP + Inorganic triphosphate  (cytosol)
   Genes: ppk2 [WP_034802000_1] or FA04_RS04580 [WP_034803821_1]
2. Polyphosphate kinase
   ATP + Phosphate -> ADP + Diphosphate  (cytosol)
   Genes: ppk2 [WP_034802000_1]
Subsystem: Respiration

1. Pyridoxine oxidase, EC 1.4.3.5
   O2 + Pyridoxine -> Hydrogen peroxide + Pyridoxal  (cytosol)
   Genes: pdxH [WP_082566261_1]
Subsystem: Vitamin B6 metabolism

1. Raffinose transport via ABC system (import)
   ATP [cytosol] + H2O [cytosol] + Raffinose [extracellular space] -> ADP [cytosol] + H+ [cytosol] + Phosphate [cytosol] + Raffinose [cytosol]
   Genes: FA04_RS30615 [WP_034798675_1] and FA04_RS30625 [WP_034798680_1] and FA04_RS22515 [WP_034799524_1]
2. L-threonine transport via ABC system
   ATP [cytosol] + H2O [cytosol] + L-Threonine [extracellular space] -> ADP [cytosol] + H+ [cytosol] + Phosphate [cytosol] + L-Threonine [cytosol]
   Genes: FA04_RS13205 [WP_034798827_1] and FA04_RS13210 [WP_034798829_1] and livM [WP_034798831_1] and FA04_RS13220 [WP_034798833_1] and FA04_RS02790 [WP_034801278_1]
Subsystem: ATP-driven transport

1. Raffinose hydrolyzing enzyme, EC 3.2.1.26
   H2O + Raffinose -> D-Fructose + Melibiose  (cytosol)
   Genes: FA04_RS28095 [WP_034800692_1]
Subsystem: Raffinose Metabolism

1. Raffinose hydrolase, EC 3.2.1.26
   H2O + Raffinose -> D-Fructose + Melibiose  (periplasm)
   Genes: FA04_RS28095 [WP_034800692_1]
Subsystem: Alternate Carbon source

1. RBK Dr, EC 2.7.1.16, 2.7.1.47
   ATP + D-Ribulose -> ADP + H+ + D-Ribulose 5-phosphate  (cytosol)
   Genes: FA04_RS12975 [WP_034794075_1]
Subsystem: Pentose and glucuronate interconversions

1. D sorbitol transport in via proton symport
   H+ [extracellular space] + D-Sorbitol [extracellular space] -> H+ [cytosol] + D-Sorbitol [cytosol]
   Genes: FA04_RS33725 [WP_051659617_1]
Subsystem: Secondary transporters

1. Sucrose phosphate synthase, EC 2.4.1.14
   D-Fructose 6-phosphate + UDPglucose -> H+ + Sucrose 6-phosphate + UDP  (cytosol)
   Genes: WP_051659423.1
Subsystem: Glycogen and sucrose metabolism

1. Succinyl-coA reductase (NADPH), EC 1.2.1.76
   H+ + NADPH + Succinyl-CoA <-> CoA + NADP+ + Succinic semialdehyde  (cytosol)
   Genes: gabD [WP_064817012_1]
Subsystem: Oxidoreduction of electron transfer metabolites

1. Succinate transport via ABC system
   ATP [cytosol] + H2O [cytosol] + Succinate [extracellular space] -> ADP [cytosol] + H+ [cytosol] + Phosphate [cytosol] + Succinate [cytosol]
   Genes: FA04_RS32230 [WP_034796493_1]
Subsystem: SUCC transport

1. Hydrogen peroxide reductase (thioredoxin), EC 1.11.1.16
   Hydrogen peroxide + Reduced thioredoxin -> 2 H2O + Oxidized thioredoxin  (cytosol)
   Genes: FA04_RS07520 [WP_034794362_1] and trxA [WP_034801674_1]
Subsystem: Cofactor and Prosthetic Group Metabolism

1. Tryptophan transaminase, EC 2.6.1.27
   2-Oxoglutarate + L-Tryptophan <-> L-Glutamate + Indolepyruvate  (cytosol)
   Genes: FA04_RS20085 [WP_034787569_1] or FA04_RS08840 [WP_034788233_1] or FA04_RS10035 [WP_034792987_1] or FA04_RS00950 [WP_034797080_1] or FA04_RS13340 [WP_034798874_1]
Subsystem: Tryptophan metabolism

1. Urease, EC 3.5.1.5
   2 H+ + H2O + Urea -> CO2 + 2 Ammonium  (cytosol)
   Genes: ureC [WP_034794169_1] and FA04_RS13165 [WP_034794182_1] and FA04_RS13170 [WP_034794185_1]
Subsystem: UREA CYCLE

1. Urea transport via ABC system (periplasm)
   ATP [cytosol] + H2O [cytosol] + Urea [periplasm] -> ADP [cytosol] + H+ [cytosol] + Phosphate [cytosol] + Urea [cytosol]
   Genes: urtE [WP_029742910_1] and urtD [WP_029742911_1] and urtA [WP_034805737_1] and urtB [WP_034805739_1] and urtC [WP_034805744_1]
Subsystem: Transport, ABC system